Organism: Dorcoceras hygrometricum
Source: PlantRegMap
Method: promoter motif matches that lie in conserved elements or pass the FunTFBS conservation filter

Targets with a functional binding site (FunTFBS) (3):
F511_01741, F511_22746, F511_42374

Targets with a motif in a conserved element (20):
F511_32902, F511_13551, F511_11389, F511_32595, F511_09946, F511_11806, F511_06334, F511_28375, F511_23026, F511_21971, F511_20862, F511_31633, F511_10562, F511_13997, F511_04472, F511_16575, F511_34837, F511_05072, F511_15369, F511_21579

Regulon: F511_36975 targets
